Selenocysteinyl-tRNA(Sec) biosynthesis in Acetivibrio mesophilus

Class: Aminoacyl-tRNA biosynthesis. Proteins placed by automatic annotation (unreviewed entries).

Sub-pathway: L-seryl-tRNA(Sec) from L-serine and tRNA(Sec)
Step 1 of 1: serine--tRNA ligase (EC 6.1.1.11). Genes: serS (EFD62_15640, A0A4Q0I172)
  tRNA(Ser) + L-serine + ATP = L-seryl-tRNA(Ser) + AMP + diphosphate + H(+) [RHEA:12292]
  tRNA(Sec) + L-serine + ATP = L-seryl-tRNA(Sec) + AMP + diphosphate + H(+) [RHEA:42580]
